Organism: Aspergillus taichungensis. Proteins placed by automatic annotation (unreviewed entries).

Member: acyl-CoA oxidase (EC 1.3.3.6). Genes: BDW42DRAFT_173679 (A0A2J5HP73)
  a 2,3-saturated acyl-CoA + O2 = a (2E)-enoyl-CoA + H2O2 [RHEA:38959]

Pathway: peroxisomal fatty acid beta-oxidation (lipid metabolism) in Aspergillus taichungensis.
